Thiamine biosynthesis in Lederbergia lenta NCTC4824

Genome GCF_900478165.1 (Bacilli); 7 of 11 orthologous groups present.

- ThiD, Hydroxymethylpyrimidine/phosphomethylpyrimidine kinase (COG0351; EC 2.7.1.49;EC 2.7.4.7): DQN84_RS10645 (WP_066138431.1, 268 aa), DQN84_RS19215 (WP_066143790.1, 273 aa)
  4-amino-5-hydroxymethyl-2-methylpyrimidine + ATP = 4-amino-2-methyl-5-(phosphooxymethyl)pyrimidine + ADP + H(+); 4-amino-2-methyl-5-(phosphooxymethyl)pyrimidine + ATP = 4-amino-2-methyl-5-(diphosphooxymethyl)pyrimidine + ADP
- ThiS, Sulfur carrier protein ThiS (COG2104): DQN84_RS08330 (WP_066137445.1, 67 aa)
- ThiE, Thiamine monophosphate synthase (COG0352; EC 2.5.1.3): DQN84_RS08325 (WP_082788662.1, 201 aa), DQN84_RS10655 (WP_066138438.1, 204 aa)
  (1) 2-[(2R,5Z)-2-carboxy-4-methylthiazol-5(2H)-ylidene]ethyl phosphate + 4-amino-2-methyl-5-(diphosphooxymethyl)pyrimidine + 2 H(+) = thiamine phosphate + CO2 + diphosphate. (2) 2-(2-carboxy-4-methylthiazol-5-yl)ethyl phosphate + 4-amino-2-methyl-5-(diphosphooxymethyl)pyrimidine + 2 H(+) = thiamine phosphate + CO2 + diphosphate. (3) 4-methyl-5-(2-phosphooxyethyl)-thiazole + 4-amino-2-methyl-5-(diphosphooxymethyl)pyrimidine + H(+) = thiamine phosphate + diphosphate
- ThiI, Adenylyl- and sulfurtransferase ThiI (COG0301; EC 2.8.1.4): DQN84_RS06650 (WP_145981945.1, 400 aa)
  [ThiI sulfur-carrier protein]-S-sulfanyl-L-cysteine + a uridine in tRNA + 2 reduced [2Fe-2S]-[ferredoxin] + ATP + H(+) = [ThiI sulfur-carrier protein]-L-cysteine + a 4-thiouridine in tRNA + 2 oxidized [2Fe-2S]-[ferredoxin] + AMP + diphosphate
- ThiG, Thiazole synthase ThiGH, ThiG subunit (COG2022; EC 2.8.1.10): DQN84_RS08335 (WP_066137446.1, 254 aa)
  [ThiS sulfur-carrier protein]-C-terminal-Gly-aminoethanethioate + 2-iminoacetate + 1-deoxy-D-xylulose 5-phosphate = [ThiS sulfur-carrier protein]-C-terminal Gly-Gly + 2-[(2R,5Z)-2-carboxy-4-methylthiazol-5(2H)-ylidene]ethyl phosphate + 2 H2O + H(+)
- ThiM, Hydroxyethylthiazole kinase (COG2145; EC 2.7.1.50): DQN84_RS10650 (WP_066138435.1, 267 aa)
  5-(2-hydroxyethyl)-4-methylthiazole + ATP = 4-methyl-5-(2-phosphooxyethyl)-thiazole + ADP + H(+)
- ThiN, Thiamine pyrophosphokinase (COG1564; EC 2.7.6.2): DQN84_RS13145 (WP_066139786.1, 219 aa)
  thiamine + ATP = thiamine diphosphate + AMP + H(+)
Not found in this genome: ThiC (COG0422), ThiH (COG1060), ThiL (COG0611), ThiR (COG1992)
